Araha.3205s0024 targets
Arabidopsis halleri, PlantRegMap

Method: promoter motif matches that lie in conserved elements or pass the FunTFBS conservation filter

Targets with a functional binding site (FunTFBS) (8):
Araha.11756s0319, Araha.2214s0017, Araha.15521s0017, Araha.44661s0002, Araha.3055s0004, Araha.11756s0318, Araha.36143s0004, Araha.39640s0001

Targets with a motif in a conserved element (43):
Araha.9126s0002 Araha.35673s0008 Araha.40074s0002 Araha.3134s0025 Araha.12977s0009 Araha.11492s0004 Araha.2549s0009 Araha.65387s0005 Araha.1407s0040 Araha.24198s0004 Araha.2099s0008 Araha.6057s0001 Araha.12824s0001 Araha.2660s0005 Araha.2415s0007 Araha.2117s0009 Araha.2699s0011 Araha.11325s0008 Araha.14596s0003 Araha.13423s0001 Araha.10723s0006 Araha.14249s0001 Araha.22085s0004 Araha.2716s0009 Araha.31673s0013
Araha.11581s0003 Araha.4300s0001 Araha.1947s0001 Araha.1735s0007 Araha.0529s0001 Araha.4056s0018 Araha.0525s0010 Araha.22441s0005 Araha.8356s0004 Araha.4300s0015 Araha.8175s0003 Araha.9453s0002 Araha.22441s0004 Araha.10723s0008 Araha.17573s0003 Araha.2893s0007 Araha.18278s0013 Araha.2310s0016
